One subsystem of AGORA2 Bacillus velezensis L H15, a genome-scale metabolic model of Bacillus velezensis L H15, version 2.01: 18 reactions and 8 genes.

- 2-Demethylmenaquinone 8 + S-Adenosyl-L-methionine => S-Adenosyl-L-homocysteine + H+ + Menaquinone 8 in the cytosol. S-adenosylmethione:2-demthylmenaquinone methyltransferase (menaquinone 8), no gene assigned.
- chorismate => 4-hydroxybenzoate + Pyruvate in the cytosol. Chorismate pyruvate lyase (EC 4.1.3.40), no gene assigned.
- 4-hydroxybenzoate + all-trans-Octaprenyl diphosphate => 3-Octaprenyl-4-hydroxybenzoate + Diphosphate in the cytosol. Hydroxybenzoate octaprenyltransferase (EC 2.5.1.39), no gene assigned.
- 3-Octaprenyl-4-hydroxybenzoate + H+ => 2-Octaprenylphenol + CO2 in the cytosol. Octaprenyl-hydroxybenzoate decarboxylase (EC 4.1.1.-), encoded by Bacillus_velezensis_L_H15__.RAST.CDS.325.
- 2-Octaprenylphenol + 2 ATP + 3 H2O + NAD+ => 2-Octaprenyl-6-hydroxyphenol + 2 ADP + 3 H+ + NADH + 2 phosphate in the cytosol. 2-Octaprenylphenol hydroxylase (anaerobic), no gene assigned.
- 2-Octaprenyl-6-hydroxyphenol + S-Adenosyl-L-methionine => 2-Octaprenyl-6-methoxyphenol + S-Adenosyl-L-homocysteine + H+ in the cytosol. 2-octaprenyl-6-hydroxyphenol methylase (EC 2.1.1.222, 2.1.1.64), no gene assigned.
- 2-Octaprenyl-6-methoxyphenol + 2 ATP + 3 H2O + NAD+ => 2-Octaprenyl-6-methoxy-1,4-benzoquinol + 2 ADP + 3 H+ + NADH + 2 phosphate in the cytosol. 2-octaprenyl-6-methoxyphenol hydroxylase (anaerobic) (EC 1.14.13.-), no gene assigned.
- 2-Octaprenyl-6-methoxy-1,4-benzoquinol + S-Adenosyl-L-methionine => 2-Octaprenyl-3-methyl-6-methoxy- 1,4-benzoquinol + S-Adenosyl-L-homocysteine + H+ in the cytosol. 2-Octaprenyl-6-methoxy-benzoquinol methylase (EC 2.1.1.201), no gene assigned.
- 2-Octaprenyl-3-methyl-6-methoxy- 1,4-benzoquinol + 2 ATP + 3 H2O + NAD+ => 2-Octaprenyl-3-methyl-5-hydroxy-6-methoxy-1,4-benzoquinol + 2 ADP + 3 H+ + NADH + 2 phosphate in the cytosol. 2-Octaprenyl-3-methyl-6-methoxy-1,4-benzoquinol hydroxylase (anaerobic) (EC 1.14.13.-), no gene assigned.
- 2-Octaprenyl-3-methyl-5-hydroxy-6-methoxy-1,4-benzoquinol + S-Adenosyl-L-methionine => S-Adenosyl-L-homocysteine + H+ + Ubiquinol-8 in the cytosol. 3-Dimethylubiquinonol 3-methyltransferase (EC 2.1.1.64), no gene assigned.
- chorismate <=> Isochorismate in the cytosol. isochorismate synthase (EC 5.4.99.6), encoded by Bacillus_velezensis_L_H15__.RAST.CDS.2892 or Bacillus_velezensis_L_H15__.RAST.CDS.2996 or Bacillus_velezensis_L_H15__.RAST.CDS.2892.
- 2-Oxoglutarate + H+ + Isochorismate => 2-Succinyl-5-enolpyruvyl-6-hydroxy-3-cyclohexene-1-carboxylate + CO2 in the cytosol. 2-succinyl-5-enolpyruvyl-6-hydroxy-3-cyclohexene-1-carboxylic-acid synthase (EC 2.2.1.9), encoded by Bacillus_velezensis_L_H15__.RAST.CDS.2891.
- 2-Succinyl-5-enolpyruvyl-6-hydroxy-3-cyclohexene-1-carboxylate => 2-Succinyl-6-hydroxy-2,4-cyclohexadiene-1-carboxylate + Pyruvate in the cytosol. 2-succinyl-6-hydroxy-2,4-cyclohexadiene-1-carboxylate synthase (EC 4.2.99.20), encoded by Bacillus_velezensis_L_H15__.RAST.CDS.2890.
- 2-Succinyl-6-hydroxy-2,4-cyclohexadiene-1-carboxylate => H2O + o-Succinylbenzoate in the cytosol. O-succinylbenzoate-CoA synthase (EC 4.2.1.-), encoded by Bacillus_velezensis_L_H15__.RAST.CDS.2887.
- ATP + CoA + o-Succinylbenzoate => AMP + Diphosphate + O-Succinylbenzoyl-CoA in the cytosol. o-succinylbenzoate-CoA ligase (EC 6.2.1.26), encoded by Bacillus_velezensis_L_H15__.RAST.CDS.2888.
- H+ + O-Succinylbenzoyl-CoA => 1,4-Dihydroxy-2-naphthoyl-CoA + H2O in the cytosol. 1,4-dihydroxy-2-naphthoyl-CoA synthase, encoded by Bacillus_velezensis_L_H15__.RAST.CDS.2889.
- O-Succinylbenzoyl-CoA => CoA + 1,4-Dihydroxy-2-naphthoate in the cytosol. naphthoate synthase (EC 4.1.3.36), encoded by Bacillus_velezensis_L_H15__.RAST.CDS.2889.
- 1,4-Dihydroxy-2-naphthoate + H+ + all-trans-Octaprenyl diphosphate => 2-Demethylmenaquinol 8 + CO2 + Diphosphate in the cytosol. 1,4-dihydroxy-2-naphthoate octaprenyltransferase (EC 2.5.1.74), no gene assigned.

Genes: Bacillus_velezensis_L_H15__.RAST.CDS.2889, Bacillus_velezensis_L_H15__.RAST.CDS.2892, Bacillus_velezensis_L_H15__.RAST.CDS.2996, Bacillus_velezensis_L_H15__.RAST.CDS.325, Bacillus_velezensis_L_H15__.RAST.CDS.2891, Bacillus_velezensis_L_H15__.RAST.CDS.2890, Bacillus_velezensis_L_H15__.RAST.CDS.2888, Bacillus_velezensis_L_H15__.RAST.CDS.2887

Subsystem: Ubiquinone and other terpenoid-quinone biosynthesis